A KEGG organism pathway
Organism: Candidatus Comchoanobacter bicostacola (Prokaryotes > Bacteria > other Gammaproteobacteria > Comchoanobacter)
Projected from a reference pathway through KEGG orthologs, so not all of it need apply to this organism.

Genes:
- htpG (MMH89_04335): molecular chaperone HtpG [K04079]
- MMH89_01505: tRNA-Met [K14230]
- MMH89_04725: tRNA-Ile [K14230]
- MMH89_04745: tRNA-Met [K14230]
- dnaK (MMH89_00755): molecular chaperone DnaK [K04043]
- groL (MMH89_03070): chaperonin GroEL [K04077; EC 5.6.1.7]

The pathway described above: Integrated stress response (ISR) signaling pathway - Candidatus Comchoanobacter bicostacola
KEGG pathway gbac04156
Class: Cellular Processes > Cell growth and death
